L-tryptophan degradation via kynurenine pathway in Streptomyces ipomoeae 91-03

Class: Amino-acid degradation. Proteins placed by automatic annotation (unreviewed entries).

Sub-pathway: L-kynurenine from L-tryptophan
Step 1 of 2: tryptophan 2,3-dioxygenase (EC 1.13.11.11). Genes: kynA (STRIP9103_05321, L1L2G9)
  L-tryptophan + O2 = N-formyl-L-kynurenine [RHEA:24536]
